Organism: Eumeta japonica. Proteins placed by automatic annotation (unreviewed entries).

Sub-pathway: sn-glycerol 3-phosphate from glycerol
Step 1 of 1: glycerol kinase (EC 2.7.1.30). Genes: GK3P (EVAR_20894_1, A0A4C1UVC1)
  glycerol + ATP = sn-glycerol 3-phosphate + ADP + H(+) [RHEA:21644]

Not placed at a step:
Other members. Genes: gk5 (EVAR_18454_1, A0A4C1UZM5), GK3P (EVAR_38387_1, A0A4C1YK13), GK2 (EVAR_99627_1, A0A4C2A692)

Pathway: glycerol degradation via glycerol kinase pathway (polyol metabolism) in Eumeta japonica.
